Benzoate degradation - Brevibacterium linens BS258
KEGG pathway bly00362
Organism: Brevibacterium linens BS258 (Prokaryotes > Bacteria > Actinomycetota > Brevibacterium)
The steps and any description are KEGG's general ones. This genome's genes are matched to them by orthology.
Class: Metabolism > Xenobiotics biodegradation and metabolism

Benzoate degradation, cyclohexanecarboxylic acid =>pimeloyl-CoA (module M00540, partly present)
1. Cyclohexane-1-carboxylate => Cyclohexane-1-carbonyl-CoA. Cyclohexane-1-carboxylate + CoA + ATP <=> Cyclohexane-1-carbonyl-CoA + AMP + Diphosphate (R05620, EC 6.2.1.-). Catalysed by cyclohexanecarboxylate-CoA ligase: A2T55_00860.
2. Cyclohexane-1-carbonyl-CoA => Cyclohex-1-ene-1-carbonyl-CoA. Cyclohexane-1-carbonyl-CoA + Acceptor <=> Cyclohex-1-ene-1-carbonyl-CoA + Reduced acceptor (R05619, EC 1.3.-.-). Catalysed by cyclohexanecarboxyl-CoA dehydrogenase: A2T55_00870.
3. Cyclohex-1-ene-1-carbonyl-CoA => 2-Hydroxycyclohexane-1-carbonyl-CoA. Reaction R05600. No gene is listed for this step.
4. 2-Hydroxycyclohexane-1-carbonyl-CoA => 2-Oxocyclohexane-1-carbonyl-CoA. 2-Hydroxycyclohexane-1-carbonyl-CoA + NAD+ <=> 2-Oxocyclohexane-1-carbonyl-CoA + NADH + H+ (R05582, EC 1.1.1.-). Catalysed by 2-hydroxycyclohexanecarboxyl-CoA dehydrogenase: A2T55_00865.
5. 2-Oxocyclohexane-1-carbonyl-CoA => Pimeloyl-CoA. Reaction R05592. No gene is listed for this step.

Further reactions
  2-Oxo-2,3-dihydrofuran-5-acetate => 3-Oxoadipate. 2-Oxo-2,3-dihydrofuran-5-acetate + H2O <=> 3-Oxoadipate (R02991, EC 3.1.1.24). Catalysed by 3-oxoadipate enol-lactonase / 4-carboxymuconolactone decarboxylase: A2T55_04135, A2T55_07795.
  Cyclohexane-1-carboxylate => trans-4-Hydroxycyclohexanecarboxylate. Cyclohexane-1-carboxylate + 2 Reduced ferredoxin + Oxygen + 2 H+ <=> trans-4-Hydroxycyclohexanecarboxylate + 2 Oxidized ferredoxin + H2O (R13327, EC 1.14.15.40). Catalysed by 3-phenylpropionate/trans-cinnamate dioxygenase ferredoxin reductase component: A2T55_02920, A2T55_06725, A2T55_08545; ferredoxin, 2Fe-2S: A2T55_06720.
  Catechol => 2-Hydroxymuconate semialdehyde. Catechol + Oxygen <=> 2-Hydroxymuconate semialdehyde (R00816, EC 1.13.11.2). Catalysed by catechol 2,3-dioxygenase: A2T55_06690.
  3-Oxoadipyl-CoA => Succinyl-CoA + Acetyl-CoA. Succinyl-CoA + Acetyl-CoA <=> CoA + 3-Oxoadipyl-CoA (R00829, EC 2.3.1.16). Catalysed by acetyl-CoA acyltransferase: A2T55_03290, A2T55_10810.
  3,4-Dihydroxybenzoate => 3-Carboxy-cis,cis-muconate. 3,4-Dihydroxybenzoate + Oxygen <=> 3-Carboxy-cis,cis-muconate (R01631, EC 1.13.11.3). Catalysed by protocatechuate 3,4-dioxygenase, alpha subunit: A2T55_04145; protocatechuate 3,4-dioxygenase, beta subunit: A2T55_04150.
  3-Carboxy-cis,cis-muconate => 2-Carboxy-2,5-dihydro-5-oxofuran-2-acetate. 2-Carboxy-2,5-dihydro-5-oxofuran-2-acetate <=> 3-Carboxy-cis,cis-muconate (R03307, EC 5.5.1.2). Catalysed by 3-carboxy-cis,cis-muconate cycloisomerase: A2T55_04140.
  2-Carboxy-2,5-dihydro-5-oxofuran-2-acetate <=> 2-Oxo-2,3-dihydrofuran-5-acetate. 2-Carboxy-2,5-dihydro-5-oxofuran-2-acetate <=> 2-Oxo-2,3-dihydrofuran-5-acetate + CO2 (R03470, EC 4.1.1.44). Catalysed by 3-oxoadipate enol-lactonase / 4-carboxymuconolactone decarboxylase: A2T55_04135, A2T55_07795.
  4-Hydroxybenzoate <=> 3,4-Dihydroxybenzoate. 4-Hydroxybenzoate + Oxygen + NADPH + H+ <=> 3,4-Dihydroxybenzoate + NADP+ + H2O (R01298, EC 1.14.13.2). Catalysed by p-hydroxybenzoate 3-monooxygenase: A2T55_04155.
  3-Hydroxypimeloyl-CoA => 3-Oxopimeloyl-CoA. 3-Hydroxypimeloyl-CoA + NAD+ <=> 3-Oxopimeloyl-CoA + NADH + H+ (R05305, EC 1.1.1.35). Catalysed by 3-hydroxyacyl-CoA dehydrogenase / enoyl-CoA hydratase / 3-hydroxybutyryl-CoA epimerase: A2T55_05090.
  3-Oxopimeloyl-CoA => Glutaryl-CoA. 3-Oxopimeloyl-CoA + CoA <=> Glutaryl-CoA + Acetyl-CoA (R05586, EC 2.3.1.16). Catalysed by acetyl-CoA acyltransferase: A2T55_03290, A2T55_10810.
  Glutaryl-CoA => Crotonoyl-CoA. Glutaryl-CoA + Electron-transferring flavoprotein <=> Crotonoyl-CoA + Reduced electron-transferring flavoprotein + CO2 (R02488, EC 1.3.8.6). Catalysed by glutaryl-CoA dehydrogenase: A2T55_03885, A2T55_11780.
  Crotonoyl-CoA => (S)-3-Hydroxybutanoyl-CoA. (S)-3-Hydroxybutanoyl-CoA <=> Crotonoyl-CoA + H2O (R03026, EC 4.2.1.17). Catalysed by enoyl-CoA hydratase: A2T55_06155; 3-hydroxyacyl-CoA dehydrogenase / enoyl-CoA hydratase / 3-hydroxybutyryl-CoA epimerase: A2T55_05090.
  (S)-3-Hydroxybutanoyl-CoA => Acetoacetyl-CoA. (S)-3-Hydroxybutanoyl-CoA + NADP+ <=> Acetoacetyl-CoA + NADPH + H+ (R01976, EC 1.1.1.157). Catalysed by 3-hydroxybutyryl-CoA dehydrogenase: A2T55_01455, A2T55_09125.
  Acetoacetyl-CoA => Acetyl-CoA. 2 Acetyl-CoA <=> CoA + Acetoacetyl-CoA (R00238, EC 2.3.1.16, 2.3.1.9). Catalysed by acetyl-CoA C-acetyltransferase: A2T55_10810, A2T55_01530, A2T55_02190, A2T55_05085, A2T55_08250, A2T55_09425; acetyl-CoA acyltransferase: A2T55_03290, A2T55_10810.
  3-Sulfocatechol => 2-Hydroxymuconate. 3-Sulfocatechol + Oxygen + H2O <=> 2-Hydroxymuconate + Sulfite (R07795, EC 1.13.11.2). Catalysed by catechol 2,3-dioxygenase: A2T55_06690.

Compounds on the reference map, across all species
Pyruvate; Acetyl-CoA; Oxaloacetate; Acetaldehyde; Catechol; Succinyl-CoA; Phenol; 4-Hydroxybenzoate; Benzoate; 2,3-Dihydroxybenzoate; 3,4-Dihydroxybenzoate; Acetoacetyl-CoA; Benzoyl-CoA; Glutaryl-CoA; Hydroquinone; 3-Hydroxybenzoate; 2-Hydroxy-2,4-pentadienoate; 2,5-Dihydroxybenzoate; 2-Hydroxymuconate semialdehyde; 3-Oxoadipate; Crotonoyl-CoA; Pimeloyl-CoA; (S)-3-Hydroxybutanoyl-CoA; 3-Carboxy-cis,cis-muconate; 2-Carboxy-2,5-dihydro-5-oxofuran-2-acetate; Benzene; Resorcinol; 2-Maleylacetate; 3-Oxoadipyl-CoA; Glutaconyl-1-CoA; cis,cis-Muconate; 2-Hydroxymuconate; 4-Methoxybenzoate; Benzene-1,2,4-triol; 4-Hydroxybenzoyl-CoA; gamma-Oxalocrotonate; 2-Oxo-2,3-dihydrofuran-5-acetate; 4-Hydroxy-2-oxopentanoate; 2-Pyrone-4,6-dicarboxylate; 3-Hydroxy-cis,cis-muconate; 4-Oxocyclohexanecarboxylate; cis-1,2-Dihydrobenzene-1,2-diol; 4-Carboxy-4-hydroxy-2-oxoadipate; (1E,3E)-4-Hydroxybuta-1,3-diene-1,2,4-tricarboxylate; trans-4-Hydroxycyclohexanecarboxylate; (1E)-4-Oxobut-1-ene-1,2,4-tricarboxylate; 3-Carboxy-2-hydroxymuconate semialdehyde; 4-Carboxy-2-hydroxymuconate semialdehyde; 3-Carboxy-2,5-dihydro-5-oxofuran-2-acetate; 2-Hydroxy-2-hydropyrone-4,6-dicarboxylate; Parapyruvate; 4-Methylene-2-oxoglutarate; (1R,6S)-1,6-Dihydroxycyclohexa-2,4-diene-1-carboxylate; Cyclohexa-1,5-diene-1-carbonyl-CoA; 2-Aminobenzenesulfonate; 3-Sulfocatechol; 3-Hydroxypimeloyl-CoA; 3-Oxopimeloyl-CoA; 6-Carboxyhex-2-enoyl-CoA; 6-Hydroxycyclohex-1-ene-1-carbonyl-CoA; Cyclohexa-2,5-diene-1-carbonyl-CoA; Cyclohexa-1,4-diene-1-carbonyl-CoA; Cyclohex-1-ene-1-carbonyl-CoA; 2-Hydroxycyclohexane-1-carbonyl-CoA; 2-Oxocyclohexane-1-carbonyl-CoA; 6-Oxocyclohex-1-ene-1-carbonyl-CoA; Cyclohexane-1-carboxylate; Cyclohexane-1-carbonyl-CoA; 5-Carboxy-2-pentenoyl-CoA; (S)-5-Oxo-2,5-dihydrofuran-2-acetate; 3,4-Didehydroadipyl-CoA; 3,4-Didehydroadipyl-CoA semialdehyde; 2,3-Epoxy-2,3-dihydrobenzoyl-CoA; 2,6-Dihydroxybenzoate; cis-4-Hydroxycyclohexane-1-carboxylate; 4-Oxocyclohex-2-ene-1-carboxylate; 4-Oxocyclohex-2,5-dienecarboxylate

Related pathways
  Glycolysis / Gluconeogenesis; Citrate cycle (TCA cycle); Tyrosine metabolism; Phenylalanine metabolism; Chlorocyclohexane and chlorobenzene degradation; Aminobenzoate degradation; Folate biosynthesis
